Organism: Actinoalloteichus hoggarensis DSM 45943, genome GCF_002234535.1 (Actinomycetota); 2 of 27 orthologous groups of one pathway present.

- GspO, Type II secretion system/type IV prepilin peptidase GspO/PulO/PilD (COG1989): AHOG_RS11455 (WP_157736768.1, 218 aa), AHOG_RS19985 (WP_245857034.1, 212 aa)
- PilF, Type IV pilus assembly pilotin PilF, contains TPR repeats (COG3063): AHOG_RS10485 (WP_169725840.1, 1433 aa)
Not found in this genome: EpsS (COG6003), FimT (COG4970), GspC (COG3031), GspD (COG1450), GspE (COG2804), GspF (COG1459), GspL (COG4972), GspM (COG3166), GspN (COG6001), GspO (COG2165), GspS (COG6002), ComE (COG4796), PulJ (COG4795), PilO (COG3167), FimV (COG3170), PilA (COG4969), PilE (COG4968), PilJ (COG6004), PilT (COG2805), PilV (COG4967), PilW (COG4966), PilX (COG4726), PilY1 (COG3419), PilX2 (COG6006), PilY2 (COG6005)

Pathway or system: Type II secretion/Type IV pili.
